Carbohydrate-active enzymes of one genome, by CAZy family (locus or protein name [GenBank protein]).
Glycoside Hydrolases (GH) in 15 proteins; GlycosylTransferases (GT) in 41 proteins; Carbohydrate Esterases (CE) in 3 proteins; Carbohydrate-Binding Modules (CBM) in 7 proteins

GH2 (1): ACIX3D_05460 [XKI95834.1]
GH3 (1): ACIX3D_06070 (NagZ) [XKI93826.1]
GH20 (1): ACIX3D_05990 [XKI93811.1]
GH23 (3): ACIX3D_07445 (MltF) [XKI94075.1]; ACIX3D_09770 (MltC) [XKI94496.1]; ACIX3D_03640 [XKI95496.1]
GH24 (1): ACIX3D_02795 [XKI95339.1]
GH32 (1): ACIX3D_11420 [XKI94800.1]
GH77 (1): ACIX3D_06735 (MalQ) [XKI93950.1]
GH102 (1): ACIX3D_04340 (MltA) [XKI95626.1]
GH103 (1): ACIX3D_03455 [XKI95461.1]
GH108 (1): ACIX3D_08700 [XKI94301.1]
GT2 (11): ACIX3D_10120 [XKI94562.1]; ACIX3D_08945 [XKI94345.1]; ACIX3D_05600 [XKI93736.1]; ACIX3D_00265 (fragment) [XKI94863.1]; ACIX3D_05605 [XKI93737.1]; ACIX3D_00260 (fragment) [XKI94862.1]; ACIX3D_10870 (PgaC) [XKI94695.1]; ACIX3D_02250 [XKI95236.1]; ACIX3D_07750 [XKI94129.1]; ACIX3D_07745 [XKI94128.1]; ACIX3D_07765 (fragment) [XKI94132.1]
GT4 (3): ACIX3D_05395 [XKI95822.1]; ACIX3D_09215 [XKI94396.1]; ACIX3D_05390 [XKI95821.1]
GT4+GT4 (1): ACIX3D_07780 [XKI94135.1]
GT5 (1): ACIX3D_01880 (GlgA) [XKI95164.1]
GT9 (5): ACIX3D_02260 [XKI95238.1]; ACIX3D_08090 (RfaC) [XKI94197.1]; ACIX3D_08085 (WaaF) [XKI94196.1]; ACIX3D_05380 [XKI95819.1]; ACIX3D_00970 [XKI94998.1]
GT19 (1): ACIX3D_00035 (LpxB) [XKI94817.1]
GT25 (2): ACIX3D_05385 [XKI95820.1]; ACIX3D_05615 [XKI93739.1]
GT26 (1): ACIX3D_08505 (WecG) [XKI94263.1]
GT28 (1): ACIX3D_00090 (MurG) [XKI94828.1]
GT30 (1): ACIX3D_06170 (WaaA) [XKI93845.1]
GT32 (1): ACIX3D_10570 [XKI94640.1]
GT35 (2): ACIX3D_06695 (GlgP) [XKI93942.1]; ACIX3D_01885 [XKI95165.1]
GT41 (1): ACIX3D_09220 [XKI94397.1]
GT51 (3): ACIX3D_10210 (MrcB) [XKI94576.1]; ACIX3D_01015 [XKI95007.1]; ACIX3D_02560 (MtgA) [XKI95843.1]
GT56 (1): ACIX3D_08515 [XKI94265.1]
GT107+GT107 (1): ACIX3D_09530 [XKI94453.1]
GT119 (2): ACIX3D_00085 (FtsW) [XKI94827.1]; ACIX3D_09035 (RodA) [XKI94363.1]
GT120 (1): ACIX3D_08510 (WzyE) [XKI94264.1]
GT121 (1): ACIX3D_06165 [XKI93844.1]
GT129 (1): ACIX3D_05610 [XKI93738.1]
CE4+GH153 (1): ACIX3D_10865 (PgaB) [XKI94694.1]
CE9 (1): ACIX3D_09860 (NagA) [XKI94510.1]
CE11 (1): ACIX3D_00120 (LpxC) [XKI94834.1]
CBM13 (1): ACIX3D_10990 [XKI94718.1]
CBM48+GH13 (2): ACIX3D_01865 (GlgB) [XKI95161.1]; ACIX3D_01870 (GlgX) [XKI95162.1]
CBM50 (4): ACIX3D_06190 [XKI93849.1]; ACIX3D_08235 (LysM) [XKI94225.1]; ACIX3D_10900 [XKI94701.1]; ACIX3D_10910 (NlpD) [XKI94703.1]

Name of this entry: Actinobacillus pleuropneumoniae APL2210214E.